beta-Alanine metabolism - Shewanella aestuarii
KEGG pathway saes00410
Organism: Shewanella aestuarii (Prokaryotes > Bacteria > other Gammaproteobacteria > Shewanella)
The steps and any description are KEGG's general ones. This genome's genes are matched to them by orthology.
Class: Metabolism > Metabolism of other amino acids

[Reactions]
Propenoyl-CoA <=> 3-Hydroxypropionyl-CoA. 3-Hydroxypropionyl-CoA <=> Propenoyl-CoA + H2O (R03045, EC 4.2.1.17). Catalysed by 3-hydroxyacyl-CoA dehydrogenase / enoyl-CoA hydratase / 3-hydroxybutyryl-CoA epimerase: fadJ (HBH39_11405); 3-hydroxyacyl-CoA dehydrogenase / enoyl-CoA hydratase / 3-hydroxybutyryl-CoA epimerase / enoyl-CoA isomerase: fadB (HBH39_00065).
3-Oxopropanoate => Acetyl-CoA. 3-Oxopropanoate + CoA + NAD+ <=> Acetyl-CoA + CO2 + NADH + H+ (R00705, EC 1.2.1.18, 1.2.1.27). Catalysed by malonate-semialdehyde dehydrogenase (acetylating) / methylmalonate-semialdehyde dehydrogenase: HBH39_10880, HBH39_13085.
3-Oxopropanoate => Acetyl-CoA. 3-Oxopropanoate + CoA + NADP+ <=> Acetyl-CoA + CO2 + NADPH + H+ (R00706, EC 1.2.1.18). Catalysed by malonate-semialdehyde dehydrogenase (acetylating) / methylmalonate-semialdehyde dehydrogenase: HBH39_10880, HBH39_13085.
3-Oxopropanoate <=> beta-Alanine. L-Alanine + 3-Oxopropanoate <=> Pyruvate + beta-Alanine (R00907, EC 2.6.1.18). Catalysed by beta-alanine--pyruvate transaminase: HBH39_13080.
beta-Alanine <=> 3-Oxopropanoate. beta-Alanine + 2-Oxoglutarate <=> 3-Oxopropanoate + L-Glutamate (R00908, EC 2.6.1.19). Catalysed by 4-aminobutyrate aminotransferase / (S)-3-amino-2-methylpropionate transaminase / 5-aminovalerate transaminase: gabT (HBH39_13000).
beta-Alanine => Pantothenate. ATP + (R)-Pantoate + beta-Alanine <=> AMP + Diphosphate + Pantothenate (R02473, EC 6.3.2.1). Catalysed by pantoate--beta-alanine ligase: HBH39_03255.
